EMBL GEMs Dermabacter vaginalis AD1 86: Oxidative Phosphorylation
Organism: Dermabacter vaginalis AD1 86
12 reactions and 17 genes.
The model file names no subsystems; reactions are grouped by the subsystem or pathway that their identifiers have in BiGG, VMH, KEGG or MetaCyc, so a group may be only a fragment of its pathway.

reaction | equation | compartment | EC | gene rule | PMID
Cytochrome oxidase bd (ubiquinol-8: 2 protons) | 2 H+ [cytosol] + 0.5 O2 [cytosol] + Ubiquinol-8 [cytosol] => H2O [cytosol] + Ubiquinone-8 [cytosol] + 2 H+ [extracellular space] | several | - | WP_065247945.1 and WP_065247946.1 and WP_065247947.1 and WP_082991230.1 | -
NADH dehydrogenase (menaquinone-8 & 0 protons) | H+ + Menaquinone 8 + Nicotinamide adenine dinucleotide - reduced => Menaquinol 8 + Nicotinamide adenine dinucleotide | cytosol | - | WP_065247165.1 | -
NADH dehydrogenase (ubiquinone-8 ) | H+ + Nicotinamide adenine dinucleotide - reduced + Ubiquinone-8 => Nicotinamide adenine dinucleotide + Ubiquinol-8 | cytosol | - | WP_065247165.1 | -
NAD transhydrogenase | Nicotinamide adenine dinucleotide + Nicotinamide adenine dinucleotide phosphate - reduced => Nicotinamide adenine dinucleotide - reduced + Nicotinamide adenine dinucleotide phosphate | cytosol | 1.6.1.3 | WP_065247296.1 and WP_065247297.1 | -
Pyruvate oxidase | H2O + Pyruvate + Ubiquinone-8 => Acetate + CO2 + Ubiquinol-8 | cytosol | - | WP_065248575.1 | -
NAD(P) transhydrogenase | Nicotinamide adenine dinucleotide - reduced [cytosol] + Nicotinamide adenine dinucleotide phosphate [cytosol] + 2 H+ [extracellular space] => 2 H+ [cytosol] + Nicotinamide adenine dinucleotide [cytosol] + Nicotinamide adenine dinucleotide phosphate - reduced [cytosol] | several | 1.6.1.1 | WP_065247296.1 and WP_065247297.1 | -
NAD(P) transhydrogenase (periplasm) | Nicotinamide adenine dinucleotide - reduced [cytosol] + Nicotinamide adenine dinucleotide phosphate [cytosol] + 2 H+ [periplasm] => 2 H+ [cytosol] + Nicotinamide adenine dinucleotide [cytosol] + Nicotinamide adenine dinucleotide phosphate - reduced [cytosol] | several | 1.6.1.1 | WP_065247296.1 and WP_065247297.1 | -
Thioredoxin reductase (NADPH) | H+ + Nicotinamide adenine dinucleotide phosphate - reduced + Oxidized thioredoxin => Nicotinamide adenine dinucleotide phosphate + Reduced thioredoxin | cytosol | 1.8.1.9 | WP_055087681.1 or WP_082991206.1 | -
CYO1a | 2 H+ [cytosol] + 2 Ferricytochrome c [cytosol] + Ubiquinol [cytosol] => 2 H+ [extracellular space] + 2 Ferrocytochrome c C42H53FeN8O6S2 [cytosol] + Ubiquinone [cytosol] | several | - | WP_065247914.1 and WP_065247915.1 and WP_065248761.1 | -
CYO1b | 0.5 O2 + 2 Ferrocytochrome c C42H53FeN8O6S2 => H2O + 2 Ferricytochrome c | cytosol | - | WP_065247844.1 and WP_065247913.1 and WP_065247919.1 and WP_065247920.1 | -
Dimethyl sulfoxide reductase (Demethylmenaquinol 8) | 2-Demethylmenaquinol 8 [cytosol] + Dimethyl sulfoxide [extracellular space] => 2-Demethylmenaquinone 8 [cytosol] + Dimethyl sulfide [extracellular space] + H2O [extracellular space] | several | - | - | -
NADH dehydrogenase (demethylmenaquinone-8 & 0 protons) | 2-Demethylmenaquinone 8 + H+ + Nicotinamide adenine dinucleotide - reduced => 2-Demethylmenaquinol 8 + Nicotinamide adenine dinucleotide | cytosol | - | WP_065247165.1 | -

Genes: WP_065247914.1, WP_065247915.1, WP_065248761.1, WP_065247844.1, WP_065247913.1, WP_065247919.1, WP_065247920.1, WP_065247945.1, WP_065247946.1, WP_065247947.1, WP_082991230.1, WP_065247165.1, WP_065247296.1, WP_065247297.1, WP_065248575.1, WP_055087681.1, WP_082991206.1